Sulfur metabolism - Mixta intestinalis
KEGG pathway mint00920
Organism: Mixta intestinalis (Prokaryotes > Bacteria > Enterobacteria > Mixta)
The steps and any description are KEGG's general ones. This genome's genes are matched to them by orthology.
Class: Metabolism > Energy metabolism

## Assimilatory sulfate reduction, sulfate => H2S (module M00176, complete in this genome)
1. Sulfate <=> Adenylyl sulfate. ATP + Sulfate <=> Diphosphate + Adenylyl sulfate (R00529, EC 2.7.7.4). Catalysed by sulfate adenylyltransferase subunit 1: cysN (C7M51_02530); sulfate adenylyltransferase subunit 2: cysD (C7M51_02531).
2. Adenylyl sulfate => 3'-Phosphoadenylyl sulfate. ATP + Adenylyl sulfate <=> ADP + 3'-Phosphoadenylyl sulfate (R00509, EC 2.7.1.25). Catalysed by adenylylsulfate kinase: cysC (C7M51_02529).
3. 3'-Phosphoadenylyl sulfate => Sulfite. Thioredoxin + 3'-Phosphoadenylyl sulfate <=> Thioredoxin disulfide + Sulfite + Adenosine 3',5'-bisphosphate (R02021, EC 1.8.4.8). Catalysed by phosphoadenosine phosphosulfate reductase: cysH (C7M51_02535).
4. Sulfite <=> Hydrogen sulfide. Hydrogen sulfide + 3 NADP+ + 3 H2O <=> Sulfite + 3 NADPH + 3 H+ (R00858, EC 1.8.1.2). Catalysed by sulfite reductase (NADPH) flavoprotein alpha-component: cysJ_1 (C7M51_02537); sulfite reductase (NADPH) hemoprotein beta-component: cysI (C7M51_02536).

## Cysteine biosynthesis, serine => cysteine (module M00021, complete in this genome)
1. L-Serine => O-Acetyl-L-serine. L-Serine + Acetyl-CoA <=> O-Acetyl-L-serine + CoA (R00586, EC 2.3.1.30). Catalysed by serine O-acetyltransferase: cysE (C7M51_03372).
2. O-Acetyl-L-serine + Hydrogen sulfide => L-Cysteine. O-Acetyl-L-serine + Hydrogen sulfide <=> L-Cysteine + Acetate (R00897, EC 2.5.1.47). Catalysed by cysteine synthase: cysK (C7M51_02260), sbnA (C7M51_00415).

## Further reactions
  3'-Phosphoadenylyl sulfate => Adenylyl sulfate. 3'-Phosphoadenylyl sulfate + H2O <=> Adenylyl sulfate + Orthophosphate (R00508, EC 3.1.3.7). Catalysed by 3'(2'), 5'-bisphosphate nucleotidase: cysQ (C7M51_02864).
  O-Succinyl-L-homoserine + Hydrogen sulfide => Succinate + L-Homocysteine. O-Succinyl-L-homoserine + Hydrogen sulfide <=> L-Homocysteine + Succinate (R01288, EC 2.5.1.48). Catalysed by cystathionine gamma-synthase: metB (C7M51_03264).
  Dimethyl sulfoxide => Dimethyl sulfide. Dimethyl sulfide + Menaquinone + H2O <=> Dimethyl sulfoxide + Menaquinol (R09501, EC 1.8.5.3). Catalysed by anaerobic dimethyl sulfoxide reductase subunit A: dmsA_1 (C7M51_01691); anaerobic dimethyl sulfoxide reductase subunit B: dmsB (C7M51_01690).
  Thiosulfate => Sulfite. Thiosulfate + Cyanide ion <=> Sulfite + Thiocyanate (R01931, EC 2.8.1.1). Catalysed by thiosulfate/3-mercaptopyruvate sulfurtransferase: sseA (C7M51_02354); thiosulfate sulfurtransferase: glpE_2 (C7M51_03826).
  L-Homoserine => O-Succinyl-L-homoserine. Succinyl-CoA + L-Homoserine <=> CoA + O-Succinyl-L-homoserine (R01777, EC 2.3.1.46). Catalysed by homoserine O-succinyltransferase/O-acetyltransferase: metA (C7M51_03107).
  Taurine => Sulfite. Taurine + 2-Oxoglutarate + Oxygen <=> Sulfite + Aminoacetaldehyde + Succinate + CO2 (R05320, EC 1.14.11.17). Catalysed by taurine dioxygenase: tauD (C7M51_03887).
  Alkanesulfonate => Sulfite. Alkanesulfonate + Reduced FMN + Oxygen <=> Aldehyde + FMN + Sulfite + H2O (R07210, EC 1.14.14.5). Catalysed by FMN reductase: ssuE (C7M51_00778); alkanesulfonate monooxygenase: ssuD (C7M51_00776).
  Methanesulfonic acid => Sulfite. Methanesulfonic acid + Reduced FMN + Oxygen <=> FMN + Sulfite + H2O + Formaldehyde (R10206, EC 1.14.14.34, 1.14.14.5). Catalysed by FMN reductase: ssuE; alkanesulfonate monooxygenase: ssuD.

## Other genes on the map
  cysP (C7M51_02272): Thiosulfate-binding protein [K02048]
  sbp (C7M51_03284): Sulfate-binding protein [K23163]
  cysT (C7M51_02271): Sulfate transport system permease protein CysT [K02046]
  cysW_2 (C7M51_02270): Sulfate transport system permease protein CysW [K02047]
  cysA_2 (C7M51_02269): Sulfate/thiosulfate import ATP-binding protein CysA [K02045; EC 7.3.2.3]
  tauA (C7M51_03884): Taurine-binding periplasmic protein [K15551]
  ssuC_2 (C7M51_03886): Putative aliphatic sulfonates transport permease protein SsuC [K15552]
  tauB (C7M51_03885): Taurine import ATP-binding protein TauB [K10831; EC 7.6.2.7]
  ssuA (C7M51_00777): Putative aliphatic sulfonates-binding protein [K15553]
  ssuC_1 (C7M51_00775): Putative aliphatic sulfonates transport permease protein SsuC [K15554]
  ssuB (C7M51_00774): Aliphatic sulfonates import ATP-binding protein SsuB [K15555; EC 7.6.2.14]

## Modules complete in this genome
  Cysteine biosynthesis, serine => cysteine (M00021)
  Assimilatory sulfate reduction, sulfate => H2S (M00176)
